# Cell cycle organisation > DNA replication > initiation > MCM8-9 auxiliary complex > component MCM8

Organism: Sequoiadendron giganteum
Source: MapMan bin assignment (PLAZA 5.0)

Genes assigned to this bin (1):
- SEGI_37013

Identifier: 13.2.2.2.1
Parent bin: Cell cycle organisation > DNA replication > initiation > MCM8-9 auxiliary complex
